Organism: Tribonema minus. Proteins placed by automatic annotation (unreviewed entries).

Sub-pathway: XMP from IMP
Step 1 of 1: IMP dehydrogenase (EC 1.1.1.205). Genes: JKP88DRAFT_199776 (A0A836CDH8)
  IMP + NAD(+) + H2O = XMP + NADH + H(+) [RHEA:11708]

Pathway: XMP biosynthesis via de novo pathway (purine metabolism) in Tribonema minus.
